Organism: Callithrix jacchus. Proteins placed by automatic annotation (unreviewed entries).

Sub-pathway: protoheme from protoporphyrin-IX
Step 1 of 1: protoporphyrin ferrochelatase (EC 4.98.1.1). Genes: ENSCJAG00000003873.6 (F6T667), FECH (U3DNB5)
  heme b + 2 H(+) = protoporphyrin IX + Fe(2+) [RHEA:22584]

Pathway: protoheme biosynthesis (porphyrin-containing compound metabolism) in Callithrix jacchus.
